Dimethylallyl diphosphate biosynthesis in Caballeronia telluris

Class: Isoprenoid biosynthesis. Proteins placed by automatic annotation (unreviewed entries).

Sub-pathway: dimethylallyl diphosphate from (2E)-4-hydroxy-3-methylbutenyl diphosphate
Step 1 of 1: 4-hydroxy-3-methylbut-2-enyl diphosphate reductase (EC 1.17.7.4). Genes: ispH (AWB66_02762, A0A158HYZ2)
  isopentenyl diphosphate + 2 oxidized [2Fe-2S]-[ferredoxin] + H2O = (2E)-4-hydroxy-3-methylbut-2-enyl diphosphate + 2 reduced [2Fe-2S]-[ferredoxin] + 2 H(+) [RHEA:24488]
  dimethylallyl diphosphate + 2 oxidized [2Fe-2S]-[ferredoxin] + H2O = (2E)-4-hydroxy-3-methylbut-2-enyl diphosphate + 2 reduced [2Fe-2S]-[ferredoxin] + 2 H(+) [RHEA:24825]
Step 1 of 1: 4-hydroxy-3-methylbut-2-enyl diphosphate reductase (EC 1.17.7.4). Genes: ispH (AWB66_00033, A0A158ENG1)
  dimethylallyl diphosphate + 2 oxidized [2Fe-2S]-[ferredoxin] + H2O = (2E)-4-hydroxy-3-methylbut-2-enyl diphosphate + 2 reduced [2Fe-2S]-[ferredoxin] + 2 H(+) [RHEA:24825]
  isopentenyl diphosphate + 2 oxidized [2Fe-2S]-[ferredoxin] + H2O = (2E)-4-hydroxy-3-methylbut-2-enyl diphosphate + 2 reduced [2Fe-2S]-[ferredoxin] + 2 H(+) [RHEA:24488]
